A KEGG organism pathway
Organism: Cryptococcus tetragattii (Eukaryotes > Fungi > Basidiomycetes > Tremellomycetes)
Projected from a reference pathway through KEGG orthologs, so not all of it need apply to this organism.

[Interactions and regulation (reference wiring, genes placed by orthology)]
I308_102685/I308_105541 activates I308_101336/I308_104933.
I308_101336/I308_104933 indirectly inhibits I308_100075 and I308_100949 by phosphorylation.
I308_100949 activates I308_105433 and I308_100075.
I308_100075 activates I308_105433 and I308_106786 by phosphorylation.
I308_106786 activates I308_105433 and I308_103242.
I308_105433 binds I308_104667 and I308_105452.
I308_105433 activates I308_103242.
I308_100375/I308_102655 binds I308_103638.
I308_106153 binds I308_103638.
The complex of I308_100075 + I308_103547 + I308_102586 activates I308_103547 by phosphorylation.
I308_103547 indirectly activates I308_100075.
I308_104894 group (I308_104894, I308_105476, I308_102658, I308_100455, I308_105545, I308_103910, I308_103080) activates I308_105452.
I308_100987/I308_101659 inhibits the complex of I308_100375/I308_102655 + I308_103638 + I308_106153.
The complex of I308_100375/I308_102655 + I308_103638 + I308_106153 activates I308_106475 by phosphorylation.
The complex of I308_100375/I308_102655 + I308_103638 + I308_106153 inhibits I308_100949 by phosphorylation.
I308_106475 inhibits I308_104576 and I308_102324.
I308_104576 inhibits I308_101336/I308_104933 by phosphorylation.
The complex of I308_106089 + I308_104556 + I308_100375/I308_102655 + I308_103638 + I308_106153 inhibits I308_106089 by phosphorylation.
I308_106089 activates I308_104556 by phosphorylation.
The complex of I308_102641 + I308_100375/I308_102655 + I308_103638 + I308_106153 + I308_103161 activates I308_102641 by phosphorylation.
I308_102641 activates I308_103161.
I308_103161 indirectly inhibits I308_100075 by dephosphorylation.
I308_105601 inhibits I308_102641.
I308_101951 binds I308_101369.
I308_101369 activates 1-Phosphatidyl-D-myo-inositol by phosphorylation.
I308_106279 indirectly inhibits 1-Phosphatidyl-1D-myo-inositol 3-phosphate.
1-Phosphatidyl-1D-myo-inositol 3-phosphate activates I308_103242.
I308_105166 activates I308_101369.
I308_101342 activates 1-Phosphatidyl-1D-myo-inositol 3-phosphate by dephosphorylation.
I308_102196 indirectly inhibits 1-Phosphatidyl-1D-myo-inositol 3-phosphate.
I308_104549 activates I308_103214 and I308_100912.
I308_106261 binds I308_103214.
The complex of I308_103214 + I308_106261 indirectly activates I308_100912.
The complex of I308_103214 + I308_106261 activates I308_105041.
I308_105041 activates I308_100912.

[Genes]
I308_100987 (91987845): serine palmitoyltransferase [K00654; EC 2.3.1.50]
I308_101659 (91988517): serine palmitoyltransferase [K00654; EC 2.3.1.50]
I308_101369 (91988227): phosphatidylinositol 3-kinase [K00914; EC 2.7.1.137]
I308_106279 (91993134): inositol-polyphosphate multikinase [K00915; EC 2.7.1.140, 2.7.1.151]
I308_101168 (91988026): hypothetical protein [K01381; EC 3.4.23.25]
I308_104556 (91991412): translation initiation factor 2 subunit 1 [K03237]
I308_101336 (91988194): protein kinase A [K04345; EC 2.7.11.11]
I308_104933 (91991789): protein kinase A [K04345; EC 2.7.11.11]
I308_103161 (91990017): (RefSeq) serine/threonine-protein phosphatase PP2A catalytic subunit [K04382; EC 3.1.3.16]
I308_104576 (91991432): mitogen-activated protein kinase 7 [K04464; EC 2.7.11.24]
I308_102658 (91989514): actin related protein 2/3 complex, subunit 5 [K05754]
I308_100455 (91987313): actin related protein 2/3 complex, subunit 4 [K05755]
I308_105545 (91992400): actin related protein 2/3 complex, subunit 3 [K05756]
I308_103910 (91990766): actin related protein 2/3 complex, subunit 1A/1B [K05757]
I308_103080 (91989936): actin related protein 2/3 complex, subunit 2 [K05758]
I308_103590 (91990446): vesicle-fusing ATPase [K06027; EC 3.6.4.6]
I308_103970 (91990826): MFS transporter, UMF1 family [K06902]
I308_103638 (91990494): serine/threonine-protein kinase mTOR [K07203; EC 2.7.11.1]
I308_100375 (91987233): regulatory associated protein of mTOR [K07204]
I308_102655 (91989511): regulatory associated protein of mTOR [K07204]
I308_102196 (91989054): inositol-hexakisphosphate 5-kinase [K07756; EC 2.7.4.21]
I308_102685 (91989541): GTPase KRas [K07827]
I308_105541 (91992396): GTPase KRas [K07827]
I308_105066 (91991922): (RefSeq) hypothetical protein [K07897; EC 3.6.5.2]
I308_106153 (91993008): target of rapamycin complex subunit LST8 [K08266]
I308_100075 (91986933): serine/threonine-protein kinase ULK2 [K08269; EC 2.7.11.1]
I308_105452 (91992307): autophagy-related protein 11 [K08330]
I308_100949 (91987807): autophagy-related protein 13 [K08331]
I308_105166 (91992022): phosphoinositide-3-kinase, regulatory subunit 4 [K08333; EC 2.7.11.1]
I308_101951 (91988809): beclin [K08334]
I308_103214 (91990070): ubiquitin-like protein ATG12 [K08336]
I308_104549 (91991405): ubiquitin-like modifier-activating enzyme ATG7 [K08337]
I308_106261 (91993116): autophagy-related protein 5 [K08339]
I308_100912 (91987770): GABA(A) receptor-associated protein [K08341]
I308_105041 (91991897): ubiquitin-like-conjugating enzyme ATG3 [K08343]
I308_104217 (91991073): vesicle transport through interaction with t-SNAREs 1 [K08493]
I308_105099 (91991955): synaptobrevin homolog YKT6 [K08516]
I308_102419 (91989276): vacuolar protein sorting-associated protein 45 [K12479]
I308_103547 (91990403): carbon catabolite-derepressing protein kinase [K12761; EC 2.7.11.1]
I308_102324 (91989182): serine/threonine-protein kinase RIM15 [K12767; EC 2.7.11.36]
I308_105382 (91992237): solute carrier family 36 (proton-coupled amino acid transporter) [K14209]
I308_104672 (91991528): alpha-soluble NSF attachment protein [K15296]
I308_106089 (91992944): eukaryotic translation initiation factor 2-alpha kinase 4 [K16196; EC 2.7.11.1]
I308_104894 (91991750): (RefSeq) hypothetical protein [K17260]
I308_102641 (91989497): immunoglobulin-binding protein 1 [K17606]
I308_105601 (91992456): type 2A phosphatase activator TIP41 [K17607]
I308_101781 (91988639): lipase ATG15 [K17900; EC 3.1.1.3]
I308_106786 (91993639): autophagy-related protein 2 [K17906]
I308_105433 (91992288): autophagy-related protein 9 [K17907]
I308_103242 (91990098): autophagy-related protein 18 [K17908]
I308_101342 (91988200): myotubularin-related protein 6/7/8 [K18083; EC 3.1.3.64, 3.1.3.95]
I308_105476 (91992331): (RefSeq) hypothetical protein [K18584]
I308_106475 (91993330): serine/threonine protein kinase SCH9 [K19800; EC 2.7.11.1]
I308_102772 (91989628): vacuolar protein sorting-associated protein 3 [K20177]
I308_103670 (91990526): vacuolar protein sorting-associated protein 8 [K20178]
I308_106406 (91993261): vacuolar protein sorting-associated protein 11 [K20179]
I308_106782 (91993635): vacuolar protein sorting-associated protein 16 [K20180]
I308_101789 (91988647): vacuolar protein sorting-associated protein 18 [K20181]
I308_103343 (91990199): vacuolar protein sorting-associated protein 33A [K20182]
I308_105739 (91992594): Vam6/Vps39-like protein vacuolar protein sorting-associated protein 39 [K20183]
I308_104794 (91991650): vacuolar protein sorting-associated protein 41 [K20184]
I308_100287 (91987145): vacuolar fusion protein MON1 [K20195]
I308_104667 (91991523): autophagy-related protein 27 [K21141]
I308_102586 (91989443): SNF1-activating kinase 1 [K21157; EC 2.7.11.1]

Name of this pathway: Autophagy - yeast - Cryptococcus tetragattii
KEGG pathway cteg04138
Class: Cellular Processes > Transport and catabolism
